A KEGG organism pathway
Organism: Artemia franciscana (Eukaryotes > Animals > other Arthropods > Crustaceans)
Projected from a reference pathway through KEGG orthologs, so not all of it need apply to this organism.
Only part of this genome's gene assignments is listed here.

## Genes
- fab1 (136033882): 1-phosphatidylinositol 3-phosphate 5-kinase-like [K00921; EC 2.7.1.150]
- 136027908: palmitoyl-protein thioesterase 1-like [K01074; EC 3.1.2.22]
- 136027909: palmitoyl-protein thioesterase 1-like [K01074; EC 3.1.2.22]
- 136027936: palmitoyl-protein thioesterase 1-like [K01074; EC 3.1.2.22]
- 136043121: arylsulfatase B-like isoform X1 [K01135; EC 3.1.6.12]
- 136026829: beta-mannosidase-like [K01192; EC 3.2.1.25]
- 136026939: beta-mannosidase-like [K01192; EC 3.2.1.25]
- 136037070: beta-glucuronidase-like isoform X1 [K01195; EC 3.2.1.31]
- 136035180: lysosomal acid glucosylceramidase-like [K01201; EC 3.2.1.45]
- 136035557: lysosomal acid glucosylceramidase-like [K01201; EC 3.2.1.45]
- 136038709: alpha-N-acetylgalactosaminidase-like isoform X1 [K01204; EC 3.2.1.49]
- Naglu (136028830): alpha-N-acetylglucosaminidase-like isoform X1 [K01205; EC 3.2.1.50]
- Fuca (136039468): alpha-L-fucosidase-like [K01206; EC 3.2.1.51]
- 136038626: dipeptidyl peptidase 1-like [K01275; EC 3.4.14.1]
- 136035198: cathepsin B-like [K01363; EC 3.4.22.1]
- 136037633: procathepsin L-like [K01365; EC 3.4.22.15]
- 136037638: procathepsin L-like [K01365; EC 3.4.22.15]
- 136038830: procathepsin L-like [K01365; EC 3.4.22.15]
- 136039817: procathepsin L-like [K01365; EC 3.4.22.15]
- 136025399: uncharacterized protein LOC136025399 [K01368; EC 3.4.22.27]
- 136027233: uncharacterized protein LOC136027233 [K01368; EC 3.4.22.27]
- 136028742: uncharacterized protein LOC136028742 [K01368; EC 3.4.22.27]
- 136033664: uncharacterized protein LOC136033664 [K01368; EC 3.4.22.27]
- 136025426: uncharacterized protein LOC136025426 [K01371; EC 3.4.22.38]
- 136026904: uncharacterized protein LOC136026904 [K01371; EC 3.4.22.38]
- 136029689: putative cysteine proteinase CG12163 [K01373; EC 3.4.22.41]
- 136040786: cathepsin O-like [K01374; EC 3.4.22.42]
- 136034720: lysosomal aspartic protease-like [K01379; EC 3.4.23.5]
- 136039859: N(4)-(Beta-N-acetylglucosaminyl)-L-asparaginase- like isoform X1 [K01444; EC 3.5.1.26]
- VhaSFD (136036356): V-type H+-transporting ATPase subunit H [K02144]
- 136039397: V-type proton ATPase catalytic subunit A isoform X1 [K02145; EC 7.1.2.2]
- VhaAC39-1 (136034838): V-type H+-transporting ATPase subunit d [K02146]
- Vha55 (136027587): V-type H+-transporting ATPase subunit B [K02147]
- Vha44 (136026280): V-type H+-transporting ATPase subunit C [K02148]
- Vha36-1 (136029226): V-type H+-transporting ATPase subunit D [K02149]
- Vha14-1 (136041043): V-type H+-transporting ATPase subunit F [K02151]
- Vha13 (136037902): V-type H+-transporting ATPase subunit G [K02152]
- 136024859: V-type H+-transporting ATPase subunit e [K02153]
- Vha100-1 (136036197): V-type H+-transporting ATPase subunit a [K02154]
- 136025191: V-type H+-transporting ATPase 16kDa proteolipid subunit [K02155]
- 136031069: V-type H+-transporting ATPase S1 subunit [K03662]
- Lamtor3 (136031931): ragulator complex protein LAMTOR3 [K04370]
- Chc (136034070): clathrin heavy chain [K04646]
- 136033663: ABC-type organic anion transporter ABCA8-like [K05648]
- 136033015: lysosomal phospholipase A and acyltransferase-like [K06129; EC 3.1.1.5]
- 136033405: lysosomal-associated membrane protein 1/2 [K06528]
- Tor (136027232): serine\/threonine-protein kinase mTOR-like [K07203; EC 2.7.11.1]
- 136027675: regulatory-associated protein of mTOR-like [K07204]
- 136024674: ras-related protein Rab-7a-like [K07897; EC 3.6.5.2]
- 136029839: ras-related protein Rab-7a-like [K07897; EC 3.6.5.2]
- 136030576: ras-related protein Rab-7a-like [K07897; EC 3.6.5.2]
- 136034916: ras-related protein Rab-7a-like [K07897; EC 3.6.5.2]
- 136042635: ras-related protein Rab-7a-like [K07897; EC 3.6.5.2]
- Arl8 (136039180): ADP-ribosylation factor-like protein 8 [K07955]
- Lst8 (136040158): target of rapamycin complex subunit LST8 [K08266]
- 136042016: biogenesis of lysosome-related organelles complex 1 subunit 4 [K08366]
- Syx17 (136033914): syntaxin 17 [K08491]
- Snap29 (136025980): synaptosomal-associated protein 29 [K08509]
- Vamp7 (136029390): vesicle-associated membrane protein 7 [K08515]
- Hgsnat (136034673): heparan-alpha-glucosaminide N-acetyltransferase-like isoform X1 [K10532; EC 2.3.1.78]
- AP-2alpha (136025185): AP-2 complex subunit alpha [K11824]
- AP-2mu (136027346): AP-2 complex subunit mu-1 [K11826]
- AP-2sigma (136028788): AP-2 complex subunit sigma-1 [K11827]
- 136039900: putative inorganic phosphate cotransporter isoform X1 [K12301]
- 136040677: putative inorganic phosphate cotransporter [K12301]
- 136040956: putative inorganic phosphate cotransporter [K12301]
- 136030023: uncharacterized protein LOC136030023 [K12307]
- 136041751: uncharacterized protein LOC136041751 [K12307]
- 136042718: major facilitator superfamily domain-containing protein 8-like [K12307]
- 136043795: major facilitator superfamily domain-containing protein 8-like isoform X1 [K12307]
- 136030244: beta-galactosidase-like [K12309; EC 3.2.1.23]
- 136032192: lysosomal alpha-mannosidase-like isoform X1 [K12311; EC 3.2.1.24]
- 136039966: lysosomal alpha-glucosidase-like [K12316; EC 3.2.1.20]
- 136038105: acid ceramidase-like [K12348; EC 3.5.1.23]
- 136026866: sphingomyelin phosphodiesterase-like [K12350; EC 3.1.4.12]
- 136036057: sphingomyelin phosphodiesterase-like [K12350; EC 3.1.4.12]
- 136042212: sphingomyelin phosphodiesterase-like [K12350; EC 3.1.4.12]
- 136042213: sphingomyelin phosphodiesterase-like isoform X1 [K12350; EC 3.1.4.12]
- 136030953: beta-hexosaminidase subunit alpha-like [K12373; EC 3.2.1.52]
- 136032714: chitooligosaccharidolytic beta-N-acetylglucosaminidase-like isoform X1 [K12373; EC 3.2.1.52]
- 136033053: chitooligosaccharidolytic beta-N-acetylglucosaminidase-like [K12373; EC 3.2.1.52]
- 136036368: chitooligosaccharidolytic beta-N-acetylglucosaminidase-like isoform X1 [K12373; EC 3.2.1.52]
- 136031684: saposin [K12382]
- 136037738: NPC intracellular cholesterol transporter 1-like isoform X1 [K12385]
- 136037953: NPC intracellular cholesterol transporter 1-like [K12385]
- 136040627: protein patched homolog 3-like [K12385]
- Ctns (136043428): cystinosin [K12386]
- 136034694: lysosomal-associated transmembrane protein [K12387]
- Cln3 (136038031): battenin [K12389]
- AP-1gamma (136034952): AP-1 complex subunit gamma-1 [K12391]
- AP-1-2beta (136033763): AP-1 complex subunit beta-1 [K12392]
- AP-1mu (136041864): AP-1 complex subunit mu [K12393]
- AP-1sigma (136037332): AP-1 complex subunit sigma 1/2 [K12394]
- garnet (136039557): AP-3 complex subunit delta [K12396]
- rb (136035206): AP-3 complex subunit beta [K12397]
- or (136031335): AP-3 complex subunit sigma [K12399]
- Gga (136039848): ADP-ribosylation factor-binding protein GGA [K12404]
- 136028696: mite group 2 allergen Gly d 2.02-like [K13443]
- Npc2a (136029001): NPC intracellular cholesterol transporter 2 homolog a-like [K13443]
- 136029246: NPC intracellular cholesterol transporter 2 homolog a-like [K13443]
- 136029290: NPC intracellular cholesterol transporter 2 homolog a-like [K13443]
- 136029357: MD-2-related lipid-recognition protein-like [K13443]
- 136029358: ecdysteroid-regulated 16 kDa protein-like [K13443]
- 136039812: formylglycine-generating enzyme-like isoform X1 [K13444; EC 1.8.3.7]
- 136038873: proton-coupled amino acid transporter-like protein CG1139 isoform X1 [K14209]
- 136029514: prostatic acid phosphatase-like [K14410; EC 3.1.3.2]
- 136034774: neutral amino acid transporter 9-like [K14995]
- 136042510: sodium-coupled neutral amino acid transporter 9 homolog isoform X1 [K14995]
- Ent2 (136026574): equilibrative nucleoside transporter 1-like isoform X1 [K15014]
- 136028755: equilibrative nucleoside transporter 1-like [K15014]
- 136038561: equilibrative nucleoside transporter 1-like [K15014]
- RagA-B (136032266): ras-related GTP-binding protein A-like [K16185]
- RagC-D (136028417): Ras-related GTP-binding protein C/D [K16186]
- Blos2 (136032271): biogenesis of lysosome-related organelles complex 1 subunit 2 [K16750]
- 136034023: two pore calcium channel protein 1 [K16896]
- Vps29 (136033616): vacuolar protein sorting-associated protein 29 [K18467]
- Vps35 (136041203): vacuolar protein sorting-associated protein 35 [K18468]
- 136026565: spatacsin [K19026]
- Vps11 (136030128): vacuolar protein sorting-associated protein 11 [K20179]
- Vps16A (136035379): vacuolar protein sorting-associated protein 16 [K20180]
- dor (136034093): vacuolar protein sorting-associated protein 18 [K20181]
- 136033591: Vam6/Vps39-like protein vacuolar protein sorting-associated protein 39 [K20183]
- 136025710: vacuolar protein sorting-associated protein 41 [K20184]
- Lamtor1 (136043441): ragulator complex protein LAMTOR1 [K20397]
- Lamtor4 (136037405): ragulator complex protein LAMTOR4 [K20399]
- Tti1 (136037996): TELO2-interacting protein 1 [K20403]
- 136036155: oxysterol-binding protein 1-like isoform X1 [K20456]
- 136039363: KxDL motif-containing protein 1 [K20818]
- BORCS5 (136024733): BLOC-1 related complex subunit 5 [K20819]
- BORCS6 (136043044): BLOC-1 related complex subunit 6 [K20820]
- BORCS7 (136026538): BLOC-1 related complex subunit 7 [K20821]
- 136038101: BLOC-1 related complex subunit 8 [K20822]
- Mvl (136030379): protein Malvolio-like [K21398]
- FIG4 (136037046): phosphatidylinositol 3,5-bisphosphate 5-phosphatase [K22913; EC 3.1.3.-]
- Plekhm1 (136038097): pleckstrin homology domain-containing family M member 1 [K23282]
- rogdi (136039234): protein rogdi [K24628]
- Rbcn-3B (136032079): rabconnectin-3b [K24738]
- anchor (136041753): lysosomal cholesterol signaling protein-like isoform X1 [K28455]

This pathway is Lysosome - Artemia franciscana.
KEGG pathway afra04142
Class: Cellular Processes > Transport and catabolism

Lysosomes are membrane-delimited organelles in animal cells serving as the cell's main digestive compartment to which all sorts of macromolecules are delivered for degradation. They contain more than 40 hydrolases in an acidic environment (pH of about 5). After synthesis in the ER, lysosomal enzymes are decorated with mannose-6-phosphate residues, which are recognized by mannose-6-phosphate receptors in the trans-Golgi network. They are packaged into clathrin-coated vesicles and are transported to late endosomes. Substances for digestion are acquired by the lysosomes via a series of processes including endocytosis, phagocytosis, and autophagy.
